Glycolysis / Gluconeogenesis - Bacillus sonorensis
KEGG pathway bson00010
Organism: Bacillus sonorensis (Prokaryotes > Bacteria > Bacilli > Bacillus)
Projected from a reference pathway through KEGG orthologs, so not all of it need apply to this organism.
Class: Metabolism > Carbohydrate metabolism

Glycolysis is the process of converting glucose into pyruvate and generating small amounts of ATP (energy) and NADH (reducing power). It is a central pathway that produces important precursor metabolites: six-carbon compounds of glucose-6P and fructose-6P and three-carbon compounds of glycerone-P, glyceraldehyde-3P, glycerate-3P, phosphoenolpyruvate, and pyruvate. Acetyl-CoA, another important precursor metabolite, is produced by oxidative decarboxylation of pyruvate. When the enzyme genes of this pathway are examined in completely sequenced genomes, the reaction steps of three-carbon compounds from glycerone-P to pyruvate form a conserved core module, which is found in almost all organisms and which sometimes contains operon structures in bacterial genomes. Gluconeogenesis is a synthesis pathway of glucose from noncarbohydrate precursors. It is essentially a reversal of glycolysis with minor variations of alternative paths.

## Glycolysis (Embden-Meyerhof pathway), glucose => pyruvate (module M00001, complete in this genome)
(1) alpha-D-Glucose => alpha-D-Glucose 6-phosphate. ATP + alpha-D-Glucose <=> ADP + alpha-D-Glucose 6-phosphate (R01786, EC 2.7.1.2). Catalysed by glucokinase: S101395_01861.
(2) alpha-D-Glucose 6-phosphate <=> D-Fructose 6-phosphate (R13199, EC 5.3.1.9). Catalysed by glucose-6-phosphate isomerase: S101395_04036.
(3) D-Fructose 6-phosphate => D-Fructose 1,6-bisphosphate. ATP + D-Fructose 6-phosphate <=> ADP + D-Fructose 1,6-bisphosphate (R00756, EC 2.7.1.11). Catalysed by 6-phosphofructokinase 1: pfkA (S101395_01431).
(4) D-Fructose 1,6-bisphosphate <=> Glycerone phosphate + D-Glyceraldehyde 3-phosphate (R01068, EC 4.1.2.13). Catalysed by fructose-bisphosphate aldolase, class II: fbaA (S101395_00429).
(5) Glycerone phosphate <=> D-Glyceraldehyde 3-phosphate. D-Glyceraldehyde 3-phosphate <=> Glycerone phosphate (R01015, EC 5.3.1.1). Catalysed by triosephosphate isomerase (TIM): tpiA (S101395_00740).
(6) D-Glyceraldehyde 3-phosphate <=> 3-Phospho-D-glyceroyl phosphate. D-Glyceraldehyde 3-phosphate + Orthophosphate + NAD+ <=> 3-Phospho-D-glyceroyl phosphate + NADH + H+ (R01061, EC 1.2.1.12, 1.2.1.59). Catalysed by glyceraldehyde 3-phosphate dehydrogenase (phosphorylating): gapA (S101395_00738); glyceraldehyde-3-phosphate dehydrogenase (NAD(P)+) (phosphorylating): S101395_01445. Alternatively: D-Glyceraldehyde 3-phosphate + Orthophosphate + NADP+ <=> 3-Phospho-D-glyceroyl phosphate + NADPH + H+ (R01063, EC 1.2.1.59). Catalysed by glyceraldehyde-3-phosphate dehydrogenase (NAD(P)+) (phosphorylating): S101395_01445.
(7) 3-Phospho-D-glyceroyl phosphate <=> 3-Phospho-D-glycerate. ATP + 3-Phospho-D-glycerate <=> ADP + 3-Phospho-D-glyceroyl phosphate (R01512, EC 2.7.2.3). Catalysed by phosphoglycerate kinase: S101395_00739.
(8) 3-Phospho-D-glycerate <=> 2-Phospho-D-glycerate. 2-Phospho-D-glycerate <=> 3-Phospho-D-glycerate (R01518, EC 5.4.2.12). Catalysed by 2,3-bisphosphoglycerate-independent phosphoglycerate mutase: gpmI (S101395_00741).
(9) 2-Phospho-D-glycerate <=> Phosphoenolpyruvate. 2-Phospho-D-glycerate <=> Phosphoenolpyruvate + H2O (R00658, EC 4.2.1.11). Catalysed by enolase 1/2/3: S101395_00742.
(10) Phosphoenolpyruvate => Pyruvate. ATP + Pyruvate <=> ADP + Phosphoenolpyruvate (R00200, EC 2.7.1.40). Catalysed by pyruvate kinase: S101395_01432.

## Gluconeogenesis, oxaloacetate => fructose-6P (module M00003, complete in this genome)
(1) Oxaloacetate => Phosphoenolpyruvate. ATP + Oxaloacetate <=> ADP + Phosphoenolpyruvate + CO2 (R00341, EC 4.1.1.49). Catalysed by phosphoenolpyruvate carboxykinase (ATP): pckA (S101395_01303).
(2) Phosphoenolpyruvate <=> 2-Phospho-D-glycerate. Reaction R00658 (S101395_00742), as in step 9 of module M00001.
(3) 2-Phospho-D-glycerate <=> 3-Phospho-D-glycerate. Reaction R01518 (gpmI), as in step 8 of module M00001.
(4) 3-Phospho-D-glycerate <=> 3-Phospho-D-glyceroyl phosphate. Reaction R01512 (S101395_00739), as in step 7 of module M00001.
(5) 3-Phospho-D-glyceroyl phosphate <=> D-Glyceraldehyde 3-phosphate. Reaction R01061 (gapA, S101395_01445), as in step 6 of module M00001. Alternatively: Reaction R01063 (S101395_01445), as in step 6 of module M00001.
(6) D-Glyceraldehyde 3-phosphate <=> Glycerone phosphate. Reaction R01015 (tpiA), as in step 5 of module M00001.
(7) Glycerone phosphate + D-Glyceraldehyde 3-phosphate <=> D-Fructose 1,6-bisphosphate. Reaction R01068 (fbaA), as in step 4 of module M00001.
(8) D-Fructose 1,6-bisphosphate => D-Fructose 6-phosphate. D-Fructose 1,6-bisphosphate + H2O <=> D-Fructose 6-phosphate + Orthophosphate (R00762, EC 3.1.3.11). Catalysed by fructose-1,6-bisphosphatase II: glpX (S101395_00432).

## Pyruvate oxidation, pyruvate => acetyl-CoA (module M00307, complete in this genome)
(1) Pyruvate + Thiamin diphosphate => 2-(alpha-Hydroxyethyl)thiamine diphosphate. Pyruvate + Thiamin diphosphate <=> 2-(alpha-Hydroxyethyl)thiamine diphosphate + CO2 (R00014, EC 1.2.4.1). Catalysed by pyruvate dehydrogenase E1 component subunit alpha: S101395_03276; pyruvate dehydrogenase E1 component subunit beta: S101395_03275.
(2) 2-(alpha-Hydroxyethyl)thiamine diphosphate + Enzyme N6-(lipoyl)lysine <=> [Dihydrolipoyllysine-residue acetyltransferase] S-acetyldihydrolipoyllysine + Thiamin diphosphate (R03270, EC 1.2.4.1). Catalysed by pyruvate dehydrogenase E1 component subunit alpha: S101395_03276; pyruvate dehydrogenase E1 component subunit beta: S101395_03275.
(3) [Dihydrolipoyllysine-residue acetyltransferase] S-acetyldihydrolipoyllysine <=> Acetyl-CoA + Enzyme N6-(dihydrolipoyl)lysine. Acetyl-CoA + Enzyme N6-(dihydrolipoyl)lysine <=> CoA + [Dihydrolipoyllysine-residue acetyltransferase] S-acetyldihydrolipoyllysine (R02569, EC 2.3.1.12). Catalysed by pyruvate dehydrogenase E2 component (dihydrolipoyllysine-residue acetyltransferase): dlsT (S101395_01041), dlaT (S101395_03274).
* Alternative to steps 1-3: Pyruvate => Acetyl-CoA. Pyruvate + CoA + NAD+ <=> Acetyl-CoA + CO2 + NADH + H+ (R00209, EC 1.2.1.104). Catalysed by pyruvate dehydrogenase E1 component subunit alpha: S101395_03276; pyruvate dehydrogenase E1 component subunit beta: S101395_03275; dihydrolipoyl dehydrogenase: pdhD (S101395_01042), S101395_02017, S101395_03273; pyruvate dehydrogenase E2 component (dihydrolipoyllysine-residue acetyltransferase): dlsT, dlaT.
(4) Enzyme N6-(dihydrolipoyl)lysine <=> Enzyme N6-(lipoyl)lysine. Enzyme N6-(dihydrolipoyl)lysine + NAD+ <=> Enzyme N6-(lipoyl)lysine + NADH + H+ (R07618, EC 1.8.1.4). Catalysed by dihydrolipoyl dehydrogenase: pdhD, S101395_02017, S101395_03273.

## Further reactions
* alpha-D-Glucose <=> beta-D-Glucose (R01602, EC 5.1.3.3). Catalysed by aldose 1-epimerase: galM (S101395_03792).
* beta-D-Glucose => beta-D-Glucose 6-phosphate. ATP + beta-D-Glucose <=> ADP + beta-D-Glucose 6-phosphate (R01600, EC 2.7.1.2). Catalysed by glucokinase: S101395_01861.
* alpha-D-Glucose 6-phosphate <=> beta-D-Glucose 6-phosphate (R02739, EC 5.3.1.9). Catalysed by glucose-6-phosphate isomerase: S101395_04036.
* alpha-D-Glucose 6-phosphate <=> beta-D-Fructose 6-phosphate (R02740, EC 5.3.1.9). Catalysed by glucose-6-phosphate isomerase: S101395_04036.
* Acetate => Acetyl-CoA. ATP + Acetate + CoA <=> AMP + Diphosphate + Acetyl-CoA (R00235, EC 6.2.1.1). Catalysed by acetyl-CoA synthetase: acsS (S101395_01391), S101395_01404, S101395_02497.
* Acetaldehyde <=> Acetate. Acetaldehyde + NAD+ + H2O <=> Acetate + NADH + H+ (R00710, EC 1.2.1.3). Catalysed by aldehyde dehydrogenase (NAD+): S101395_02360.
* (S)-Lactate <=> Pyruvate. (S)-Lactate + NAD+ <=> Pyruvate + NADH + H+ (R00703, EC 1.1.1.27). Catalysed by L-lactate dehydrogenase: S101395_04672.
* Ethanol <=> Acetaldehyde. Ethanol + NAD+ <=> Acetaldehyde + NADH + H+ (R00754, EC 1.1.1.1). Catalysed by S-(hydroxymethyl)glutathione dehydrogenase / alcohol dehydrogenase: frmA (S101395_00568); acetaldehyde dehydrogenase / alcohol dehydrogenase: adhE (S101395_05007); alcohol dehydrogenase, propanol-preferring: adhP (S101395_02653).
* D-Glucose 1-phosphate <=> alpha-D-Glucose 6-phosphate (R00959, EC 5.4.2.2). Catalysed by phosphoglucomutase: S101395_03837.
* D-Glucose => alpha-D-Glucose 6-phosphate. Protein N(pi)-phospho-L-histidine + D-Glucose <=> Protein histidine + alpha-D-Glucose 6-phosphate (R02738, EC 2.7.1.199). Catalysed by sugar PTS system EIIA component: S101395_02246, S101395_04852; glucose PTS system EIICB or EIICBA component: S101395_04767; maltose/glucose PTS system EIICB component: malX (S101395_01697); glucose PTS system EIICBA or EIICB component: gamP (S101395_03355).
* Salicin => Salicin 6-phosphate. Protein N(pi)-phospho-L-histidine + Salicin <=> Protein histidine + Salicin 6-phosphate (R04394, EC 2.7.1.-). Catalysed by sugar PTS system EIIA component: S101395_02246, S101395_04852.
* Salicin 6-phosphate => beta-D-Glucose 6-phosphate. Salicin 6-phosphate + H2O <=> Salicyl alcohol + beta-D-Glucose 6-phosphate (R05134, EC 3.2.1.86). Catalysed by 6-phospho-beta-glucosidase: celF (S101395_00303); 6-phospho-beta-glucosidase: bglB (S101395_00225), bglA (S101395_00937), S101395_02039, S101395_04644, S101395_04851, S101395_04898, S101395_04924.
* Arbutin => Arbutin 6-phosphate. Protein N(pi)-phospho-L-histidine + Arbutin <=> Protein histidine + Arbutin 6-phosphate (R05132, EC 2.7.1.-). Catalysed by sugar PTS system EIIA component: S101395_02246, S101395_04852.
* Arbutin 6-phosphate => beta-D-Glucose 6-phosphate. Arbutin 6-phosphate + H2O <=> Hydroquinone + beta-D-Glucose 6-phosphate (R05133, EC 3.2.1.86). Catalysed by 6-phospho-beta-glucosidase: celF; 6-phospho-beta-glucosidase: bglB, bglA, S101395_02039, S101395_04644, S101395_04851, S101395_04898, S101395_04924.

## Compounds on the reference map, across all species
Pyruvate; Acetyl-CoA; D-Glucose; Acetate; Oxaloacetate; Thiamin diphosphate; Phosphoenolpyruvate; Acetaldehyde; D-Fructose 6-phosphate; D-Glucose 1-phosphate; Glycerone phosphate; D-Glyceraldehyde 3-phosphate; (S)-Lactate; 3-Phospho-D-glycerate; beta-D-Glucose; 3-Phospho-D-glyceroyl phosphate; alpha-D-Glucose; D-Fructose 1,6-bisphosphate; Ethanol; 2-Phospho-D-glycerate; alpha-D-Glucose 6-phosphate; 2,3-Bisphospho-D-glycerate; beta-D-Glucose 6-phosphate; Salicin; 2-(alpha-Hydroxyethyl)thiamine diphosphate; Arbutin; Arbutin 6-phosphate; Salicin 6-phosphate; Enzyme N6-(lipoyl)lysine; Enzyme N6-(dihydrolipoyl)lysine; [Dihydrolipoyllysine-residue acetyltransferase] S-acetyldihydrolipoyllysine

## Modules complete in this genome
* Glycolysis, core module involving three-carbon compounds (M00002)
* Gluconeogenesis, oxaloacetate => fructose-6P (M00003)
* Glycolysis (Embden-Meyerhof pathway), glucose => pyruvate (M00001)
* Pyruvate oxidation, pyruvate => acetyl-CoA (M00307)

## Related pathways
* Citrate cycle (TCA cycle); Pentose phosphate pathway; Starch and sucrose metabolism; Pyruvate metabolism; Propanoate metabolism; Carbon fixation by Calvin cycle
